EMBL GEMs Piscirickettsia salmonis LF 89 ATCC VR 1361: Transport, extracellular
Organism: Piscirickettsia salmonis LF 89 ATCC VR 1361
40 reactions and 21 genes.
The model file names no subsystems; reactions are grouped by the subsystem or pathway that their identifiers have in BiGG, VMH, KEGG or MetaCyc, so a group may be only a fragment of its pathway.

1. Acetaldehyde reversible transport (ACALDt)
   Acetaldehyde [extracellular space] ⇌ Acetaldehyde [cytosol]
   Genes: none (spontaneous)

2. N-acetylneuraminate proton symport (ACNAMt2)
   N-Acetylneuraminate [extracellular space] + H+ [extracellular space] → N-Acetylneuraminate [cytosol] + H+ [cytosol]
   Genes: WP_027243073.1

3. Alanine-Sodium symporter (ALAt4)
   L-Alanine [extracellular space] + Sodium [extracellular space] → L-Alanine [cytosol] + Sodium [cytosol]
   Genes: WP_017378512.1

4. L arganine reversible transport via proton symport (ARGt2r)
   L-Arginine [extracellular space] + H+ [extracellular space] → L-Arginine [cytosol] + H+ [cytosol]
   Genes: WP_080963590.1

5. Aspartate transport via proton symport (2 H) (ASPt2_2)
   L-Aspartate [extracellular space] + 2 H+ [extracellular space] → L-Aspartate [cytosol] + 2 H+ [cytosol]
   Genes: WP_017376225.1

6. Benzoate transport (diffusion) (BZt)
   Benzoate [extracellular space] ⇌ Benzoate [cytosol]
   Genes: none (spontaneous)

7. CO2 transporter via diffusion (CO2t)
   CO2 [extracellular space] ⇌ CO2 [cytosol]
   Genes: none (spontaneous)

8. Deoxyadenosine transport in via proton symport (DADNt2)
   Deoxyadenosine [extracellular space] + H+ [extracellular space] → Deoxyadenosine [cytosol] + H+ [cytosol]
   Genes: WP_017376634.1

9. Deoxycytidine transport in via proton symport (DCYTt2)
   Deoxycytidine [extracellular space] + H+ [extracellular space] → Deoxycytidine [cytosol] + H+ [cytosol]
   Genes: WP_017376485.1 or WP_017376634.1

10. Deoxyribose transport via ABC system (DRIBabc)
   ATP [cytosol] + H2O [cytosol] + Deoxyribose [extracellular space] → ADP [cytosol] + H+ [cytosol] + Phosphate [cytosol] + Deoxyribose [cytosol]

11. Deoxyuridine transport in via proton symport (DURIt2)
   Deoxyuridine [extracellular space] + H+ [extracellular space] → Deoxyuridine [cytosol] + H+ [cytosol]
   Genes: WP_017376634.1

12. Ethanolamine transport via diffusion  extracellular (ETHAt)
   Ethanolamine [extracellular space] ⇌ Ethanolamine [cytosol]

13. Fumarate transport via proton symport (2 H) (FUMt2_2)
   Fumarate [extracellular space] + 2 H+ [extracellular space] → Fumarate [cytosol] + 2 H+ [cytosol]
   Genes: WP_017376225.1

14. D-glucose transport in via proton symport (GLCt2)
   D-Glucose [extracellular space] + H+ [extracellular space] → D-Glucose [cytosol] + H+ [cytosol]
   Genes: WP_017377445.1 or WP_017378192.1

15. Glyceraldehyde facilitated diffusion (GLYALDt)
   D-Glyceraldehyde [extracellular space] ⇌ D-Glyceraldehyde [cytosol]
   Genes: WP_017377275.1

16. Glycerol transport via channel (GLYCt)
   Glycerol [cytosol] ⇌ Glycerol [extracellular space]
   Genes: WP_017377275.1

17. H2O transport via diffusion (H2Ot)
   H2O [extracellular space] ⇌ H2O [cytosol]
   Genes: none (spontaneous)

18. H2St
   Hydrogen sulfide [extracellular space] ⇌ Hydrogen sulfide [cytosol]
   Genes: none (spontaneous)

19. Potassium reversible transport  via proton symport (Kt2r)
   H+ [extracellular space] + Potassium [extracellular space] → H+ [cytosol] + Potassium [cytosol]
   Genes: WP_017377165.1 or WP_080963575.1

20. Lactose transport via proton symport (LCTSt)
   H+ [extracellular space] + Lactose [extracellular space] ⇌ H+ [cytosol] + Lactose [cytosol]

21. L lysine reversible transport via proton symport (LYSt2r)
   H+ [extracellular space] + L-Lysine [extracellular space] → H+ [cytosol] + L-Lysine [cytosol]
   Genes: WP_017375939.1

22. Malate transport via proton symport (2 H) (MALt2_2)
   2 H+ [extracellular space] + L-Malate [extracellular space] → 2 H+ [cytosol] + L-Malate [cytosol]
   Genes: WP_017376225.1

23. D mannose transport in via proton symport (MANt2)
   H+ [extracellular space] + D-Mannose [extracellular space] → H+ [cytosol] + D-Mannose [cytosol]
   Genes: WP_017376863.1

24. Sodium proton antiporter  HNA is 11 (NAt3_1)
   Sodium [cytosol] + H+ [extracellular space] → H+ [cytosol] + Sodium [extracellular space]
   Genes: WP_036771628.1 or WP_047927528.1

25. Ammonia reversible transport (NH4t)
   Ammonium [extracellular space] ⇌ Ammonium [cytosol]
   Genes: none (spontaneous)

26. Nmntp (NMNTP)
   H+ [extracellular space] + NMN [extracellular space] → H+ [cytosol] + NMN [cytosol]

27. NO transport (diffusion) (NOt)
   Nitric oxide [extracellular space] ⇌ Nitric oxide [cytosol]

28. O2 transport  diffusion (O2t)
   O2 [extracellular space] ⇌ O2 [cytosol]
   Genes: none (spontaneous)

29. Phosphate reversible transport via symport (PIt2r)
   H+ [extracellular space] + Phosphate [extracellular space] ⇌ H+ [cytosol] + Phosphate [cytosol]
   Genes: WP_026063478.1

30. L proline reversible transport via proton symport (PROt2r)
   H+ [extracellular space] + L-Proline [extracellular space] ⇌ H+ [cytosol] + L-Proline [cytosol]
   Genes: WP_017376505.1 or WP_017377683.1

31. Na+/Proline-L symporter (PROt4)
   Sodium [extracellular space] + L-Proline [extracellular space] → Sodium [cytosol] + L-Proline [cytosol]
   Genes: WP_017377683.1

32. Putrescine/ornithine antiporter (PTRCORNt7)
   Ornithine [cytosol] + Putrescine [extracellular space] ⇌ Putrescine [cytosol] + Ornithine [extracellular space]
   Genes: WP_027242724.1

33. Pyridoxine transport via diffusion (PYDXNtr)
   Pyridoxine [extracellular space] ⇌ Pyridoxine [cytosol]

34. SO4t4 2 (SO4t4_2)
   2 Sodium [extracellular space] + Sulfate [extracellular space] → 2 Sodium [cytosol] + Sulfate [cytosol]
   Genes: WP_017377841.1

35. Spermidine transport out via proton antiport (SPMDt3)
   Spermidine [cytosol] + H+ [extracellular space] → H+ [cytosol] + Spermidine [extracellular space]
   Genes: WP_017376728.1

36. Succinate transport via proton symport (2 H) (SUCCt2_2)
   2 H+ [extracellular space] + Succinate [extracellular space] → 2 H+ [cytosol] + Succinate [cytosol]
   Genes: WP_017376225.1

37. Succinate transport via proton symport (SUCCt2r)
   H+ [extracellular space] + Succinate [extracellular space] ⇌ H+ [cytosol] + Succinate [cytosol]
   Genes: WP_017376225.1

38. Urea transport via facilitate diffusion (UREAt)
   Urea [extracellular space] ⇌ Urea [cytosol]
   Genes: WP_017377275.1

39. Uridine transport in via proton symport (URIt2)
   H+ [extracellular space] + Uridine [extracellular space] → H+ [cytosol] + Uridine [cytosol]
   Genes: WP_017376485.1 or WP_017376634.1

40. Xanthosine transport in via proton symport (XTSNt2)
   H+ [extracellular space] + Xanthosine [extracellular space] ⇌ H+ [cytosol] + Xanthosine [cytosol]

Genes: WP_027243073.1, WP_017378512.1, WP_080963590.1, WP_017376225.1, WP_017376634.1, WP_017376485.1, WP_017377445.1, WP_017378192.1, WP_017377275.1, WP_017377165.1, WP_080963575.1, WP_017375939.1, WP_017376863.1, WP_036771628.1, WP_047927528.1, WP_026063478.1, WP_017376505.1, WP_017377683.1, WP_027242724.1, WP_017377841.1, WP_017376728.1